MapMan bin: Cell cycle organisation > cell cycle control > regulation > transcription factor (DEL)
Species: Punica granatum
Database: MapMan bin assignment (PLAZA 5.0)
Identifier: 13.1.2.3
Parent bin: Cell cycle organisation > cell cycle control > regulation

Genes assigned to this bin (2):
- PGR044G1662
- PGR142G2233
